MapMan bin: protein > synthesis > ribosomal protein > eukaryotic > 60S subunit > L9
Species: Physcomitrium patens
Database: MapMan bin assignment (MapMan 3, cosmoss V1.6)
Identifier: 29.2.1.2.2.9
Parent bin: protein > synthesis > ribosomal protein > eukaryotic > 60S subunit

Genes assigned to this bin (4):
Pp1s164_98V6.1 Pp1s327_43V6.1 Pp1s58_149V6.1 Pp1s79_157V6.1
